Organism: Bifidobacterium primatium. Proteins placed by automatic annotation (unreviewed entries).

Sub-pathway: XMP from xanthine
Step 1 of 1: xanthine phosphoribosyltransferase (EC 2.4.2.22). Genes: xpt (CS006_07230, A0A2M9H893)
  XMP + diphosphate = xanthine + 5-phospho-alpha-D-ribose 1-diphosphate [RHEA:10800]

Pathway: XMP biosynthesis via salvage pathway (purine metabolism) in Bifidobacterium primatium.
